Organism: Sphagnum fallax
Source: PlantRegMap
Method: promoter scan with the factor's binding motif, no further support

Genes with the motif in their promoter (287):
Sphfalx0000s0008, Sphfalx0000s0293, Sphfalx0000s0466, Sphfalx0000s0575, Sphfalx0000s0629, Sphfalx0000s0633, Sphfalx0000s0656, Sphfalx0001s0133, Sphfalx0001s0147, Sphfalx0001s0190, Sphfalx0001s0305, Sphfalx0001s0352, Sphfalx0001s0353, Sphfalx0001s0381, Sphfalx0001s0420, Sphfalx0002s0014, Sphfalx0002s0036, Sphfalx0002s0066, Sphfalx0002s0080, Sphfalx0002s0443, Sphfalx0003s0114, Sphfalx0003s0246, Sphfalx0003s0282, Sphfalx0003s0314, Sphfalx0003s0352,
Sphfalx0003s0367, Sphfalx0004s0134, Sphfalx0004s0232, Sphfalx0004s0326, Sphfalx0004s0333, Sphfalx0004s0347, Sphfalx0004s0363, Sphfalx0005s0034, Sphfalx0005s0140, Sphfalx0006s0012, Sphfalx0006s0041, Sphfalx0006s0046, Sphfalx0006s0064, Sphfalx0006s0202, Sphfalx0006s0259, Sphfalx0006s0335, Sphfalx0007s0054, Sphfalx0007s0114, Sphfalx0007s0203, Sphfalx0008s0070, Sphfalx0008s0077, Sphfalx0009s0014, Sphfalx0009s0019, Sphfalx0009s0045, Sphfalx0009s0254,
Sphfalx0010s0001, Sphfalx0010s0007, Sphfalx0010s0098, Sphfalx0010s0135, Sphfalx0010s0140, Sphfalx0011s0154, Sphfalx0011s0178, Sphfalx0011s0204, Sphfalx0011s0216, Sphfalx0011s0226, Sphfalx0012s0014, Sphfalx0012s0037, Sphfalx0012s0179, Sphfalx0012s0212, Sphfalx0013s0027, Sphfalx0013s0167, Sphfalx0013s0232, Sphfalx0014s0218, Sphfalx0014s0226, Sphfalx0015s0045, Sphfalx0016s0238, Sphfalx0016s0241, Sphfalx0017s0012, Sphfalx0017s0031, Sphfalx0018s0097,
Sphfalx0018s0160, Sphfalx0018s0215, Sphfalx0019s0107, Sphfalx0019s0130, Sphfalx0019s0163, Sphfalx0020s0030, Sphfalx0020s0145, Sphfalx0021s0080, Sphfalx0021s0110, Sphfalx0022s0078, Sphfalx0022s0114, Sphfalx0023s0119, Sphfalx0024s0030, Sphfalx0024s0145, Sphfalx0024s0180, Sphfalx0025s0006, Sphfalx0025s0180, Sphfalx0025s0223, Sphfalx0026s0003, Sphfalx0026s0168, Sphfalx0028s0001, Sphfalx0028s0019, Sphfalx0029s0037, Sphfalx0030s0008, Sphfalx0031s0019,
Sphfalx0031s0031, Sphfalx0032s0022, Sphfalx0032s0061, Sphfalx0032s0137, Sphfalx0032s0146, Sphfalx0033s0093, Sphfalx0033s0163, Sphfalx0033s0188, Sphfalx0035s0084, Sphfalx0035s0117, Sphfalx0036s0071, Sphfalx0037s0073, Sphfalx0038s0079, Sphfalx0038s0133, Sphfalx0039s0081, Sphfalx0040s0173, Sphfalx0041s0066, Sphfalx0041s0086, Sphfalx0043s0072, Sphfalx0043s0073, Sphfalx0044s0060, Sphfalx0045s0008, Sphfalx0045s0091, Sphfalx0045s0133, Sphfalx0046s0071,
Sphfalx0047s0037, Sphfalx0049s0087, Sphfalx0050s0064, Sphfalx0050s0068, Sphfalx0051s0001, Sphfalx0053s0025, Sphfalx0054s0066, Sphfalx0055s0058, Sphfalx0055s0088, Sphfalx0057s0074, Sphfalx0059s0010, Sphfalx0059s0035, Sphfalx0060s0065, Sphfalx0061s0030, Sphfalx0061s0085, Sphfalx0063s0015, Sphfalx0063s0099, Sphfalx0066s0070, Sphfalx0067s0009, Sphfalx0067s0029, Sphfalx0067s0107, Sphfalx0069s0024, Sphfalx0069s0030, Sphfalx0070s0001, Sphfalx0071s0033,
Sphfalx0072s0105, Sphfalx0073s0011, Sphfalx0073s0067, Sphfalx0074s0052, Sphfalx0074s0083, Sphfalx0077s0039, Sphfalx0078s0006, Sphfalx0080s0075, Sphfalx0082s0001, Sphfalx0083s0024, Sphfalx0085s0008, Sphfalx0085s0073, Sphfalx0087s0004, Sphfalx0087s0020, Sphfalx0087s0088, Sphfalx0087s0089, Sphfalx0087s0102, Sphfalx0088s0034, Sphfalx0090s0045, Sphfalx0090s0062, Sphfalx0091s0030, Sphfalx0091s0072, Sphfalx0091s0079, Sphfalx0091s0096, Sphfalx0093s0071,
Sphfalx0095s0044, Sphfalx0101s0073, Sphfalx0101s0074, Sphfalx0102s0082, Sphfalx0103s0013, Sphfalx0104s0029, Sphfalx0106s0002, Sphfalx0106s0054, Sphfalx0108s0002, Sphfalx0108s0014, Sphfalx0108s0056, Sphfalx0109s0037, Sphfalx0109s0067, Sphfalx0110s0014, Sphfalx0110s0042, Sphfalx0110s0051, Sphfalx0111s0053, Sphfalx0113s0023, Sphfalx0113s0032, Sphfalx0113s0034, Sphfalx0114s0025, Sphfalx0115s0003, Sphfalx0119s0046, Sphfalx0120s0022, Sphfalx0123s0017,
Sphfalx0124s0038, Sphfalx0125s0057, Sphfalx0127s0009, Sphfalx0128s0022, Sphfalx0131s0025, Sphfalx0131s0050, Sphfalx0132s0017, Sphfalx0132s0026, Sphfalx0135s0033, Sphfalx0136s0020, Sphfalx0137s0010, Sphfalx0137s0016, Sphfalx0139s0002, Sphfalx0140s0043, Sphfalx0140s0057, Sphfalx0142s0025, Sphfalx0144s0038, Sphfalx0146s0029, Sphfalx0146s0060, Sphfalx0155s0009, Sphfalx0159s0026, Sphfalx0161s0024, Sphfalx0161s0040, Sphfalx0162s0017, Sphfalx0162s0018,
Sphfalx0163s0018, Sphfalx0165s0026, Sphfalx0167s0016, Sphfalx0167s0045, Sphfalx0169s0044, Sphfalx0178s0035, Sphfalx0181s0011, Sphfalx0183s0002, Sphfalx0183s0022, Sphfalx0192s0019, Sphfalx0192s0029, Sphfalx0192s0040, Sphfalx0193s0019, Sphfalx0195s0015, Sphfalx0196s0024, Sphfalx0197s0037, Sphfalx0203s0025, Sphfalx0207s0011, Sphfalx0214s0021, Sphfalx0218s0005, Sphfalx0219s0021, Sphfalx0219s0027, Sphfalx0221s0002, Sphfalx0222s0007, Sphfalx0224s0008,
Sphfalx0228s0009, Sphfalx0229s0021, Sphfalx0234s0002, Sphfalx0234s0005, Sphfalx0239s0006, Sphfalx0245s0013, Sphfalx0255s0003, Sphfalx0255s0021, Sphfalx0256s0022, Sphfalx0257s0013, Sphfalx0259s0021, Sphfalx0266s0003, Sphfalx0272s0013, Sphfalx0273s0008, Sphfalx0274s0015, Sphfalx0275s0001, Sphfalx0281s0023, Sphfalx0284s0011, Sphfalx0287s0018, Sphfalx0290s0007, Sphfalx0296s0008, Sphfalx0298s0007, Sphfalx0307s0009, Sphfalx0308s0010, Sphfalx0309s0003,
Sphfalx0327s0013, Sphfalx0340s0004, Sphfalx0346s0001, Sphfalx0355s0007, Sphfalx0357s0003, Sphfalx0359s0002, Sphfalx0367s0005, Sphfalx0436s0004, Sphfalx0470s0002, Sphfalx0481s0001, Sphfalx0549s0001, Sphfalx0595s0002

Regulon: Sphfalx0088s0092 targets
